Organism: Acetobacter syzygii. Proteins placed by automatic annotation (unreviewed entries).

Sub-pathway: glycine from L-serine
Step 1 of 1: glycine hydroxymethyltransferase (EC 2.1.2.1). Genes: glyA (B9K05_04610, A0A270BR83)
  (6R)-5,10-methylene-5,6,7,8-tetrahydrofolate + glycine + H2O = (6S)-5,6,7,8-tetrahydrofolate + L-serine [RHEA:15481]

Pathway: glycine biosynthesis (amino-acid biosynthesis) in Acetobacter syzygii.
